A KEGG organism pathway
Organism: Gordonia terrae (Prokaryotes > Bacteria > Actinomycetota > Gordonia)
The steps and any description are KEGG's general ones. This genome's genes are matched to them by orthology.

Genes:
- BCM27_15120: anthranilate synthase component I [K01657; EC 4.1.3.27]
- BCM27_08615: 3-deoxy-7-phosphoheptulonate synthase [K01626; EC 2.5.1.54]
- BCM27_15550: 3-deoxy-7-phosphoheptulonate synthase [K01626; EC 2.5.1.54]
- BCM27_21110: DNA-binding response regulator [K07667]
- BCM27_02200: glutamate decarboxylase [K01580; EC 4.1.1.15]
- BCM27_07905: glutamate decarboxylase [K01580; EC 4.1.1.15]
- BCM27_04745: hypothetical protein [K01999]
- BCM27_13150: branched-chain amino acid ABC transporter substrate-binding protein [K01999]
- BCM27_14640: amino acid ABC transporter substrate-binding protein [K01999]
- BCM27_22630: ABC transporter substrate-binding protein [K01999]
- BCM27_24315: ABC transporter substrate-binding protein [K01999]
- BCM27_14620: ABC transporter permease [K01997]
- BCM27_14625: branched-chain amino acid ABC transporter permease [K01998]
- BCM27_14630: ABC transporter ATP-binding protein [K01995]
- BCM27_22640: ABC transporter ATP-binding protein [K01995]
- BCM27_24325: ABC transporter ATP-binding protein [K01995]
- BCM27_04755: ABC transporter ATP-binding protein [K01996]
- BCM27_13160: ABC transporter ATP-binding protein [K01996]
- BCM27_14635: ABC transporter ATP-binding protein [K01996]
- BCM27_22645: ABC transporter ATP-binding protein [K01996]
- BCM27_24320: ABC transporter ATP-binding protein [K01996]
- BCM27_01995: AMP-dependent synthetase [K01897; EC 6.2.1.3]
- BCM27_04470: AMP-dependent synthetase [K01897; EC 6.2.1.3]
- BCM27_04570: fatty-acid--CoA ligase [K01897; EC 6.2.1.3]
- BCM27_07970: long-chain fatty acid--CoA ligase [K01897; EC 6.2.1.3]
- BCM27_10310: long-chain fatty acid--CoA ligase [K01897; EC 6.2.1.3]
- BCM27_15595: long-chain fatty acid--CoA ligase [K01897; EC 6.2.1.3]
- BCM27_16305: acyl-CoA synthetase [K01897; EC 6.2.1.3]
- BCM27_22010: fatty-acid--CoA ligase [K01897; EC 6.2.1.3]
- BCM27_24230: fatty-acid--CoA ligase [K01897; EC 6.2.1.3]
- BCM27_02905: Crp/Fnr family transcriptional regulator [K10914]
- BCM27_10475: endoglucanase [K01218; EC 3.2.1.78]
- BCM27_12135: riboflavin biosynthesis protein RibD [K11752; EC 3.5.4.26, 1.1.1.193]
- BCM27_00140: ABC transporter substrate-binding protein [K02035]
- BCM27_01795: ABC transporter substrate-binding protein [K02035]
- BCM27_04830: peptide ABC transporter substrate-binding protein [K02035]
- BCM27_06550: ABC transporter substrate-binding protein [K02035]
- BCM27_11880: ABC transporter substrate-binding protein [K02035]
- BCM27_14925: peptide ABC transporter substrate-binding protein [K02035]
- BCM27_23210: ABC transporter substrate-binding protein [K02035]
- BCM27_00135: ABC transporter permease [K02033]
- BCM27_01790: glutathione ABC transporter permease GsiC [K02033]
- BCM27_04825: peptide ABC transporter [K02033]
- BCM27_06555: ABC transporter permease [K02033]
- BCM27_14920: ABC transporter permease [K02033]
- BCM27_23205: ABC transporter permease [K02033]
- BCM27_00130: peptide ABC transporter permease [K02034]
- BCM27_01785: ABC transporter [K02031, K02032, K02034]
- BCM27_04820: ABC transporter permease [K02034]
- BCM27_14915: ABC transporter permease [K02034]
- BCM27_23200: ABC transporter permease [K02034]
- BCM27_00125: ABC transporter ATP-binding protein [K02031, K02032]
- BCM27_04815: dipeptide/oligopeptide/nickel ABC transporter ATP-binding protein [K02031]
- BCM27_14910: dipeptide/oligopeptide/nickel ABC transporter ATP-binding protein [K02031]
- BCM27_23195: ABC transporter [K02031]
- BCM27_04810: peptide ABC transporter ATP-binding protein [K02032]
- BCM27_14905: dipeptide/oligopeptide/nickel ABC transporter ATP-binding protein [K02032]
- BCM27_25265: membrane protein insertase YidC [K03217]
- BCM27_05925: preprotein translocase subunit SecE [K03073]
- BCM27_12195: preprotein translocase subunit SecG [K03075]
- BCM27_18755: preprotein translocase subunit SecY [K03076]
- BCM27_11865: preprotein translocase subunit YajC [K03210]
- BCM27_14070: accessory Sec system translocase SecA2 [K03070; EC 7.4.2.8]
- BCM27_18480: preprotein translocase subunit SecA [K03070; EC 7.4.2.8]
- BCM27_10790: signal recognition particle-docking protein FtsY [K03110]
- BCM27_10810: signal recognition particle protein [K03106; EC 3.6.5.4]

Compounds on the reference map, across all species:
Oxygen; Orthophosphate; Sulfate; Succinate semialdehyde; 4-Aminobutanoate; L-Noradrenaline; L-Adrenaline; L-Fucose; N-Butyryl-L-homoserine lactone; N-(3-Oxooctanoyl)homoserine lactone; N-Heptanoylhomoserine lactone; N-(3-Hydroxy-7-cis-tetradecenoyl)homoserine lactone; 2-Heptyl-3-hydroxy-quinolone; AI-2; 3',5'-Cyclic diGMP; CAI-1; N-Acyl-L-homoserine lactone; cis-11-Methyl-2-dodecenoic acid; 2-Heptyl-4(1H)-quinolone; N-(4-Coumaroyl)-L-homoserine lactone; (4S)-4-Hydroxy-5-phosphooxypentane-2,3-dione; N-(3-Hydroxybutanoyl)-L-homoserine lactone; N-Hexanoyl-L-homoserine lactone; N-(3-Oxohexanoyl)-L-homoserine lactone; N-Octanoyl-L-homoserine lactone; N-3-Hydroxyoctanoyl-L-homoserine lactone; N-3-Oxo-dodecanoyl-L-homoserine lactone; cis-2-Dodecenoic acid; AIP-1; CSP; CSP; Blp; SHP2; SHP3; cCF10; iCF10; cAD1; iAD1; ComX pheromone; PhrA pentapeptide; PhrC pentapeptide; PhrE pentapeptide; PhrF pentapeptide; PhrG pentapeptide; PhrH pentapeptide; PhrK pentapeptide; NprX peptide; PapR peptide; AIP-2; AIP-3; AIP-4; AgrD peptide; AgrD1 peptide; GBAP; R-THMF

Name of this pathway: Quorum sensing - Gordonia terrae
KEGG pathway gta02024
Class: Cellular Processes > Cellular community - prokaryotes

Quorum sensing (QS) is a regulatory system that allows bacteria to share information about cell density and adjust gene expression accordingly. All QS bacteria produce and release chemical signal molecules called autoinducers (AIs) that increase in concentration as a function of cell density. The most commonly studied AIs belong to one of the following three categories: acylated homoserine lactones, also referred to as AI-1, used by Gram-negative bacteria; peptide signals, used by Gram-positive bacteria; and AI-2, used by both Gram-negative and Gram-positive bacteria. QS can be divided into at least 4 steps: production of AIs by the bacterial cell; release of AIs, either actively or passively, into the surrounding environment; recognition of AIs by specific receptors; and leading to changes in gene regulation once they exceed a threshold concentration. The processes controlled by QS include virulence, competence, conjugation, antibiotic production, motility, sporulation, and biofilm formation.
